EMBL GEMs Roseivivax halotolerans JCM 10271, a genome-scale metabolic model of Roseivivax halotolerans JCM 10271: subsystems with one or two reactions
The model file names no subsystems; reactions are grouped by the subsystem or pathway that their identifiers have in BiGG, VMH, KEGG or MetaCyc, so a group may be only a fragment of its pathway.

Benzoate degradation
- Coenzyme A + 3-Oxoadipyl-CoA => Acetyl-CoA + Succinyl-CoA in the cytosol. 3-oxoadipyl-CoA thiolase (EC 2.3.1.174), encoded by WP_093009044.1 or WP_093011622.1.

Propanoate metabolism
- ATP + Coenzyme A + Propionate (n-C3:0) => AMP + Propanoyl-CoA + Diphosphate in the cytosol. Acetyl-CoA synthase (propionate) (EC 6.2.1.17), encoded by WP_093009599.1 or WP_093009724.1.
- ATP + Bicarbonate + Propanoyl-CoA => ADP + H+ + (S)-Methylmalonyl-CoA + Phosphate in the cytosol. Propionyl-CoA carboxylase (EC 6.4.1.3), encoded by WP_093009904.1.

Pyruvate Met
- Acetyl phosphate + H2O => Acetate + H+ + Phosphate in the cytosol. Acylphosphatase (2) (EC 3.6.1.7), encoded by WP_093009630.1.

Nucleotide Metabolism
- AMP + Inorganic triphosphate <=> ADP + Diphosphate in the cytosol. Adenylate kinase (Inorganic triphosphate) (EC 2.7.4.3), encoded by WP_093013320.1 or WP_093013644.1.
- ATP + Ammonium + UTP => ADP + CTP + 2 H+ + Phosphate in the cytosol. CTP synthase  NH3 (EC 6.3.4.2), encoded by WP_093010366.1.

Nucleotides
- DAMP + DATP <=> 2 DADP in the cytosol. Adenylate kinase (d form), encoded by WP_093013644.1.
- ATP + H+ + Sulfate => Adenosine 5'-phosphosulfate + Diphosphate in the cytosol. Sulfate adenylyltransferase (EC 2.7.7.4), encoded by WP_093010466.1.

Transport of unknown mechanism
- Acetamide [extracellular space] <=> Acetamide [cytosol]. Acetamide transport, extracellular, no gene assigned.

Purine metabolism (De novo)
- 5-amino-1-(5-phospho-D-ribosyl)imidazole + ATP + CO2 + H2O => 5-amino-1-(5-phospho-D-ribosyl)imidazole-4-carboxylate + ADP + 2 H+ + Phosphate in the cytosol. Phosphoribosylaminoimidazole carboxylase  ATP dependent, encoded by WP_093010474.1 and WP_093010476.1.

Stickland Reaction
- 2-Oxoglutarate + D-Alanine <=> D-Glutamate + Pyruvate in the cytosol. D-alanine transaminase (EC 2.6.1.21), encoded by WP_093010295.1.

Glycerolipid metabolism
- D-Glyceraldehyde + H+ + Nicotinamide adenine dinucleotide phosphate - reduced => Glycerol + Nicotinamide adenine dinucleotide phosphate in the cytosol. Alcohol dehydrogenase  glycerol  NADP (EC 1.1.1.72), encoded by WP_093015632.1.
- D-Glyceraldehyde + H2O + Nicotinamide adenine dinucleotide => (R)-Glycerate + 2 H+ + Nicotinamide adenine dinucleotide - reduced in the cytosol. D-Glyceraldehyde dehydrogenase (EC 1.2.1.3), encoded by WP_093012162.1.

1 2 Propanediol Catabolism
- H+ + Nicotinamide adenine dinucleotide - reduced + Propanal <=> Nicotinamide adenine dinucleotide + 1-Propanol in the cytosol. Alcohol dehydrogenase Propanal (EC 1.1.1.202), encoded by WP_093009991.1.
- Coenzyme A + Nicotinamide adenine dinucleotide + Propanal <=> H+ + Nicotinamide adenine dinucleotide - reduced + Propanoyl-CoA in the cytosol. Methylmalonate-semialdehyde dehydrogenase (propanol) (EC 1.2.1.87), encoded by WP_093013138.1.

Redox Metabolism
- Hydrogen peroxide + Methanol => Formaldehyde + 2 H2O in the cytosol. Peroxidase (multiple substrates) (EC 1.11.1.7), encoded by WP_093010121.1.
- Formaldehyde + H2O + Nicotinamide adenine dinucleotide => Formate + 2 H+ + Nicotinamide adenine dinucleotide - reduced in the cytosol. Aldehyde dehydrogenase  formaldehyde  NAD (EC 1.2.1.46), encoded by WP_093010594.1 or WP_093012162.1.

Glycine, serine and threonine metabolism
- Betaine aldehyde + H2O + Nicotinamide adenine dinucleotide => Glycine betaine + 2 H+ + Nicotinamide adenine dinucleotide - reduced in the cytosol. Betaine-aldehyde dehydrogenase (EC 1.2.1.8), encoded by WP_093011095.1.
- Glycine + H+ + Lipoylprotein => CO2 + S Aminomethyldihydrolipoylprotein in the cytosol. Glycine-cleavage complex (EC 1.4.4.2), no gene assigned.

Alternate Carbon and Nitrogen source, Amines and Polyamines Metabolism
- Betaine aldehyde + H2O + Nicotinamide adenine dinucleotide phosphate => Glycine betaine + 2 H+ + Nicotinamide adenine dinucleotide phosphate - reduced in the cytosol. Betaine-aldehyde dehydrogenase (EC 1.2.1.8), encoded by WP_093011095.1.
- H2O + Choline sulfate => Choline + H+ + Sulfate in the cytosol. CHOLINE-SULFATASE-RXN (EC 3.1.6.6), encoded by WP_093010930.1.

Aromatic Compound degradation
- Coenzyme A + 4 H+ + O-Succinylbenzoyl-CoA <=> Succinyl-CoA + Benzoyl-CoA in the cytosol. Benzoylsuccinyl-CoA thiolase, no gene assigned.
- 4 H+ + Succinyl-CoA + Benzoate <=> Succinate + Benzoyl-CoA in the cytosol. Succinyl:benzoate CoA transferase, no gene assigned.

Glycerolipid Synthesis
- H2O + CDP-Diacylglycerol Hp specific => CMP + 2 H+ + Phosphatidic acid Hp specific in the cytosol. CDAPPA HP (EC 3.6.1.26), no gene assigned.
- CTP + H+ + Phosphatidic acid Hp specific <=> Diphosphate + CDP-Diacylglycerol Hp specific in the cytosol. DASYN HP (EC 2.7.7.41), encoded by WP_093012694.1.

cyanophycin metabolism
- 2 H2O + Cyanophycin (multi-Larginyl-poli [L--aspartic acid]) polimer (n+2) => L-Arginine + L-Aspartate + Cyanophycin (multi-Larginyl-poli [L--aspartic acid]) polimer (n) in the cytosol. Cyanophycinase, encoded by WP_093014008.1.
- L-Arginine + L-Aspartate + 2 ATP + Cyanophycin (multi-Larginyl-poli [L--aspartic acid]) polimer (n) => 2 ADP + 2 H+ + 2 Phosphate + Cyanophycin (multi-Larginyl-poli [L--aspartic acid]) polimer (n+2) in the cytosol. Cyanophycin sinthetase, encoded by WP_093013819.1.

Folate biosynthesis
- Dihydroneopterin => Glycolaldehyde + 2 Amino 4 hydroxy 6 hydroxymethyl 7 8 dihydropteridine in the cytosol. Dihydroneopterin aldolase, no gene assigned.
- 4-Aminobenzoate + 2 Amino 4 hydroxy 6 hydroxymethyl 7 8 dihydropteridine => Dihydropteroate + H2O in the cytosol. Dihydropteroate synthase, encoded by WP_093012759.1.

UTP/CTP de novo Synthesis
- (S)-Dihydroorotate + Menaquinone 6 <=> Orotate + Menaquinol 6 in the cytosol. DHORD3 (EC 1.3.3.1), encoded by WP_093009460.1.

Phenylacetyl-CoA pathway
- Coenzyme A + 2 H2O + 1,2-Dihydroxy-1,2-dihydrophenylacetyl-CoA => (3S)-3-Hydroxyadipyl-CoA + Acetyl-CoA + H+ + H2 in the cytosol. 1,2-Dihydroxy-1,2-dihydrophenylacetyl-CoA Hydratase/Isomerase/Ketothiolase complex, encoded by WP_093009044.1 and WP_093010013.1 and WP_093012893.1.

Riboflavin metabolism
- GTP + 3 H2O => Formate + 2 H+ + Diphosphate + 2 5 Diamino 6 hydroxy 4 5 phosphoribosylamino pyrimidine in the cytosol. GTP cyclohydrolase II, encoded by WP_093010422.1 or WP_093011796.1 or WP_093016033.1.
- H+ + H2O + 2 5 Diamino 6 hydroxy 4 5 phosphoribosylamino pyrimidine => 5-Amino-6-(5'-phosphoribosylamino)uracil + Ammonium in the cytosol. Diaminohydroxyphosphoribosylaminopyrimidine deaminase, encoded by WP_093009310.1.

Fatty Acid Metabolism
- 3 H+ + Malonyl-CoA + 2 Nicotinamide adenine dinucleotide phosphate - reduced + Octadecanoate (n-C18:0) => CO2 + Coenzyme A + H2O + 2 Nicotinamide adenine dinucleotide phosphate + Arachidic acid in the cytosol. FAS200, no gene assigned.

Fructose and mannose metabolism
- D-Fructose 1-phosphate <=> Dihydroxyacetone phosphate + D-Glyceraldehyde in the cytosol. D Fructose 1 phosphate D glyceraldehyde 3 phosphate lyase (EC 4.1.2.13), no gene assigned.

Wood Ljungadhl Pathway
- CO2 + H+ + Ferredoxin (reduced form 4:2) => Formate + Ferredoxin (oxidized form 4:2) in the cytosol. Formate Dehydrogenase(Ferredoxin dependent), encoded by WP_093008999.1.

Membrane bioenergetics
- FMN + H+ + Nicotinamide adenine dinucleotide phosphate - reduced => Nicotinamide adenine dinucleotide phosphate + Flavin mononucleotide reduced in the cytosol. FMN reductase  NADPH dependent, no gene assigned.

Photosynthesis
- H+ + Nicotinamide adenine dinucleotide phosphate + 2 Reduced ferredoxin <=> Nicotinamide adenine dinucleotide phosphate - reduced + 2 Oxidized ferredoxin in the cytosol. Ferredoxin---NADP+ reductase (EC 1.18.1.2), no gene assigned.

Glycolysis
- Flavin adenine dinucleotide oxidized [cytosol] + D-Gluconate [periplasm] <=> Flavin adenine dinucleotide reduced [cytosol] + 2-Dehydro-D-gluconate [periplasm]. GADktpp (EC 1.1.99.3), encoded by WP_093013548.1 and WP_093015683.1.

One carbon pool by folate
- 5,6,7,8-Tetrahydrofolate + S Aminomethyldihydrolipoylprotein => 5,10-Methylenetetrahydrofolate + Ammonium + Dihydrolipolprotein in the cytosol. Glycine cleavage complex (EC 2.1.2.10), encoded by WP_093009205.1 or WP_093011334.1.

Galactose metabolism
- H2O + Tryptophanyl-beta-D-glucuronide => D-Glucuronate + H+ + L-Tryptophan in the cytosol. Beta-glucuronidase (tryptophanyl), no gene assigned.
- L-Tryptophan + UDP-D-glucuronate <=> UDP + Tryptophanyl-beta-D-glucuronide in the cytosol. Glucuronosyltransferase (tryptophanyl), no gene assigned.

Glyoxylate Metabolism
- Glyoxylate + H+ + Nicotinamide adenine dinucleotide - reduced => Glycolate + Nicotinamide adenine dinucleotide in the cytosol. Glycolate dehydrogenase (NAD) (EC 1.1.1.79), encoded by WP_093009210.1 or WP_093011315.1 or WP_093013901.1.
- Glyoxylate + H+ + Nicotinamide adenine dinucleotide phosphate - reduced => Glycolate + Nicotinamide adenine dinucleotide phosphate in the cytosol. Glycolate dehydrogenase (NADP) (EC 1.1.1.79), encoded by WP_093011315.1.

Purine metabolism
- Guanosine + H2O => Guanine + D-Ribose in the cytosol. Gnnuc (EC 3.2.2.8), encoded by WP_093010022.1.

Glutathione metabolism
- 2 Reduced glutathione + Hydrogen peroxide => Oxidized glutathione + 2 H2O in the cytosol. Glutathione peridoxase (EC 1.11.1.9), encoded by WP_093010939.1.
- ATP + 2 H2O + 5-Oxoproline => ADP + L-Glutamate + H+ + Phosphate in the cytosol. 5-Oxoproline amidohydrolase (ATP-hydrolysing) (ir) (EC 3.5.2.9), encoded by WP_093010645.1 or WP_093010669.1.

Terpenoid backbone biosynthesis
- Hydroxymethylglutaryl CoA => Acetoacetate + Acetyl-CoA in the cytosol. Hydroxymethylglutaryl-CoA lyase (EC 4.1.3.4), encoded by WP_093009487.1.

Fatty acid elongation
- Acetyl-CoA + 20 H+ + 7 Malonyl-CoA + 14 Nicotinamide adenine dinucleotide phosphate - reduced => 7 CO2 + 8 Coenzyme A + 6 H2O + Hexadecanoate (n-C16:0) + 14 Nicotinamide adenine dinucleotide phosphate in the cytosol. B-ketoacyl synthetase (palmitate, n-C16:0) (EC 2.3.1.85), encoded by WP_093010909.1 and WP_093013048.1.

Channel-type facilitator
- Potassium [cytosol] + H+ [extracellular space] => H+ [cytosol] + Potassium [extracellular space]. Potassium transport out via proton antiport, encoded by WP_093014093.1 or WP_093014096.1 or WP_093014099.1 or WP_093014102.1 or WP_093014293.1.

Starch and sucrose metabolism
- H2O + Maltose => 2 D-Glucose in the cytosol. Alpha glucosidase (EC 3.2.1.20), encoded by WP_093010827.1.

Inositol phosphate metabolism
- D-Glucose 6-phosphate => 1D-myo-Inositol 1-phosphate in the cytosol. Myo Inositol 1 phosphate synthase (EC 5.5.1.4), encoded by WP_093009950.1.

Inositol Metabolism
- Coenzyme A + Malonate semialdehyde + Nicotinamide adenine dinucleotide => Acetyl-CoA + CO2 + Nicotinamide adenine dinucleotide - reduced in the cytosol. Methylmalonate-semialdehyde dehydrogenase (malonic semialdehyde) (EC 1.2.1.27), encoded by WP_093013138.1.

Energy Metabolism
- 3 H+ [cytosol] + Nicotinamide adenine dinucleotide - reduced [cytosol] + Ubiquinone [cytosol] => Nicotinamide adenine dinucleotide [cytosol] + 2 H+ [extracellular space] + Ubiquinol [cytosol]. NADH dehydrogenase, encoded by WP_093009588.1.

Other
- H+ + Ammonia <=> Ammonium in the cytosol. Ammomnium proton dissociation, spontaneous (no gene).

Biomass and maintenance functions
- ATP + H2O => ADP + H+ + Phosphate in the cytosol. Nucleoside-triphosphatase (ATP) (EC 3.6.4.9), encoded by WP_093008776.1 or WP_093012012.1.
- ATP + H2O => ADP + H+ + Phosphate in the cytosol. ATP maintenance requirement (EC 3.6.1.15, 3.6.1.3, 3.6.1.5), spontaneous (no gene).

Gluconeogenesis
- H+ + Pyruvate + Lipoamide => CO2 + S-Acetyldihydrolipoamide in the cytosol. Pyruvate dehydrogenase (lipoamide) (EC 1.2.4.1), encoded by WP_093009215.1.
- Coenzyme A + S-Acetyldihydrolipoamide <=> Acetyl-CoA + Dihydrolipoamide in the cytosol. Pyruvate dehydrogenase (dihydrolipoamide) reversible (EC 2.3.1.12), encoded by WP_093009216.1 or WP_093009424.1.

Phenylalanine metabolism
- H2 + O2 + Phenylacetyl-CoA => 1,2-Dihydroxy-1,2-dihydrophenylacetyl-CoA in the cytosol. Phenylacetyl-CoA oxygenase/reductase, encoded by (WP_093012881.1 and WP_093012884.1 and WP_093012887.1 and WP_093012890.1 and WP_093012945.1) or (WP_093012881.1 and WP_093012884.1 and WP_093012887.1 and WP_093012945.1 and WP_093014150.1).

Respiration
- ATP + Diphosphate => ADP + Inorganic triphosphate in the cytosol. Polyphosphate kinase, encoded by WP_093012930.1 or WP_093013183.1.
- ATP + Phosphate => ADP + Diphosphate in the cytosol. Polyphosphate kinase, encoded by WP_093013183.1.

Vitamin B6 metabolism
- O2 + Pyridoxine => Hydrogen peroxide + Pyridoxal in the cytosol. Pyridoxine oxidase (EC 1.4.3.5), encoded by WP_093013339.1.

Pyridoxine Metabolism
- 2 Hydrogen peroxide + Pyridoxamine => 2 H2O + Ammonium + 0.5 O2 + Pyridoxal in the cytosol. Pyridoxal oxidase (EC 1.4.3.5), encoded by WP_093013339.1.

Pentose and glucuronate interconversions
- H+ [extracellular space] + Ribitol [extracellular space] => H+ [cytosol] + Ribitol [cytosol]. Ribitol transport in via proton symporter, no gene assigned.
- Nicotinamide adenine dinucleotide + Ribitol <=> H+ + Nicotinamide adenine dinucleotide - reduced + D-Ribulose in the cytosol. Ribitol dehydrogenase (EC 1.1.1.56), encoded by WP_093009682.1.

Glycogen and sucrose metabolism
- D-Fructose 6-phosphate + UDPglucose => H+ + Sucrose 6-phosphate + UDP in the cytosol. Sucrose phosphate synthase (EC 2.4.1.14), encoded by WP_093011036.1.
- H2O + Sucrose 6-phosphate => Phosphate + Sucrose in the cytosol. Sucrose-phosphate phosphatase (EC 3.1.3.24), encoded by WP_093014528.1.

Alanine, aspartate and glutamate metabolism
- Pyruvate + L-Serine <=> L-Alanine + Hydroxypyruvate in the cytosol. Serine-pyruvate aminotransferase (EC 2.6.1.51), encoded by WP_093014648.1.

Oxidoreduction of electron transfer metabolites
- H+ + Nicotinamide adenine dinucleotide phosphate - reduced + Succinyl-CoA <=> Coenzyme A + Nicotinamide adenine dinucleotide phosphate + Succinic semialdehyde in the cytosol. Succinyl-coA reductase (NADPH) (EC 1.2.1.76), encoded by WP_093011938.1.

SUCC transport
- ATP [cytosol] + H2O [cytosol] + Succinate [extracellular space] => ADP [cytosol] + H+ [cytosol] + Phosphate [cytosol] + Succinate [cytosol]. Succinate transport via ABC system, encoded by WP_093014215.1.

Cofactor and Prosthetic Group Metabolism
- Hydrogen peroxide + Reduced thioredoxin => 2 H2O + Oxidized thioredoxin in the cytosol. Hydrogen peroxide reductase (thioredoxin) (EC 1.11.1.16), encoded by (WP_093009077.1 and WP_093009783.1) or (WP_093009783.1 and WP_093011365.1).

Pyrimidine metabolism
- DUMP + H+ + 5,10-Methylenetetrahydrofolate + Nicotinamide adenine dinucleotide phosphate - reduced => DTMP + Nicotinamide adenine dinucleotide phosphate + 5,6,7,8-Tetrahydrofolate in the cytosol. Thymidylate synthase (FAD dependent) (EC 2.1.1.148), encoded by WP_093015325.1.

Thiamine metabolism
- H2O + Thiamin => 4-Amino-5-hydroxymethyl-2-methylpyrimidine + 4-Methyl-5-(2-hydroxyethyl)-thiazole + H+ in the cytosol. Thiaminase (EC 3.5.99.2), no gene assigned.

Tryptophan metabolism
- 2-Oxoglutarate + L-Tryptophan <=> L-Glutamate + Indolepyruvate in the cytosol. Tryptophan transaminase (EC 2.6.1.27), encoded by WP_093009858.1 or WP_093009996.1 or WP_093015943.1.

UREA CYCLE
- 2 H+ + H2O + Urea => CO2 + 2 Ammonium in the cytosol. Urease (EC 3.5.1.5), encoded by WP_093009575.1 and WP_093009580.1 and WP_093009582.1.

Transport, ABC system
- ATP [cytosol] + H2O [cytosol] + Urea [periplasm] => ADP [cytosol] + H+ [cytosol] + Phosphate [cytosol] + Urea [cytosol]. Urea transport via ABC system (periplasm), encoded by WP_093014551.1 and WP_093014686.1 and WP_093014695.1 and WP_093015860.1 and WP_093015863.1.